# Pentose and glucuronate interconversions - Microbulbifer sp. THAF38
KEGG pathway mict00040
Organism: Microbulbifer sp. THAF38 (Prokaryotes > Bacteria > other Gammaproteobacteria > Microbulbifer)
Derived from the reference map by orthology, which does not show that the pathway is active here.
Class: Metabolism > Carbohydrate metabolism

Reactions
  UDP-glucose <=> UDP-glucuronate. UDP-glucose + H2O + 2 NAD+ <=> UDP-glucuronate + 2 NADH + 2 H+ (R00286, EC 1.1.1.22). Catalysed by UDPglucose 6-dehydrogenase: ywqF (FIU95_19000).
  D-Glucose 1-phosphate => UDP-glucose. UTP + D-Glucose 1-phosphate <=> Diphosphate + UDP-glucose (R00289, EC 2.7.7.9). Catalysed by UTP--glucose-1-phosphate uridylyltransferase: gtaB (FIU95_02585), galU (FIU95_04300).
  D-Ribulose 5-phosphate <=> D-Xylulose 5-phosphate (R01529, EC 5.1.3.1). Catalysed by ribulose-phosphate 3-epimerase: rpe (FIU95_02020).
  D-Ribulose 1-phosphate <=> Glycerone phosphate + Glycolaldehyde (R12696, EC 4.1.2.17). Catalysed by L-fuculose-phosphate aldolase: novR1 (FIU95_01540).
